MapMan bin: Solute transport > primary active transport > VHP PPase family > proton-translocating pyrophosphatase (VHP1)
Species: Cucumis sativus
Database: MapMan bin assignment (MapMan store resource 536)
Identifier: 24.1.4.1
Parent bin: Solute transport > primary active transport > VHP PPase family

Genes assigned to this bin (2):
- csav3_1g028050
- csav3_2g007000
